Organism: Spirosoma terrae. Proteins placed by automatic annotation (unreviewed entries).

Sub-pathway: ADP-L-glycero-beta-D-manno-heptose from D-glycero-beta-D-manno-heptose 7-phosphate
Step 4 of 4: ADP-glyceromanno-heptose 6-epimerase (EC 5.1.3.20). Genes: rfaD (GK108_04740, A0A6L9L4Z3)
  ADP-D-glycero-beta-D-manno-heptose = ADP-L-glycero-beta-D-manno-heptose [RHEA:17577]

Pathway: ADP-L-glycero-beta-D-manno-heptose biosynthesis (nucleotide-sugar biosynthesis) in Spirosoma terrae.
